2787628.3 (emmamglass/ProbioticsAndWomensHealth): Nicotinate and nicotinamide metabolism
Organism: Treponema peruense
14 reactions and 17 genes.
The model file names no subsystems; reactions are grouped by the subsystem or pathway that their identifiers have in BiGG, VMH, KEGG or MetaCyc, so a group may be only a fragment of its pathway.
Gene identifiers with a prefix, such as has:Halsa_0295, appear to be sequence matches in KEGG and can belong to other species.

1. 2,5-Dihydroxypyridine:Oxygen 5,6-Oxidoreductase, EC 1.13.11.9
   2,5-Dihydroxypyridine + O2 -> N-Formyl maleamic acid + H+  (cytosol)
   Genes: has:Halsa_0295

2. NAD diphosphatase, EC 3.6.1.22, 3.6.1.9
   H2O + NAD -> Nicotinamide ribonucleotide + AMP + 2 H+  (cytosol)
   Genes: pin:Ping_1884 or tsu:Tresu_0640 or pca:Pcar_1432

3. Atp:Nicotinamide-Nucleotide Adenylyltransferase, Nucleus, EC 2.7.7.1, 2.7.7.18
   ATP + Nicotinamide ribonucleotide <-> NAD + PPi  (cytosol)
   Genes: tsu:Tresu_0895 or tde:TDE1747 or cha:CHAB381_0776

4. Nicotinamide ribonucleotide phosphohydrolase, EC 3.1.3.5
   H2O + Nicotinamide ribonucleotide <-> Phosphate + N-Ribosylnicotinamide  (cytosol)
   Genes: tsu:Tresu_1070 or cbol:CGC65_30535 or tar:TALC_00805

5. N-Ribosylnicotinamide:orthophosphate ribosyltransferase, EC 2.4.2.1
   N-Ribosylnicotinamide + Phosphate <-> Nicotinamide + H+ + Ribose 1-phosphate  (cytosol)
   Genes: tsu:Tresu_1848

6. Nicotinamidase, EC 3.5.1.19, 3.5.1.4
   H2O + Nicotinamide <-> NH3 + Niacin  (cytosol)
   Genes: afg:AFULGI_00024210 or iag:Igag_1457

7. Nicotinate D-ribonucleoside:orthophosphate ribosyltransferase, EC 2.4.2.1
   Nicotinate D-ribonucleoside + Phosphate <-> Niacin + H+ + Ribose 1-phosphate  (cytosol)
   Genes: tsu:Tresu_1848

8. nicotinate:cytochrome 6-oxidoreductase (hydroxylating), EC 1.17.2.1
   2 Ferricytochrome + H2O + Niacin <-> 2 Ferrocytochrome + 6-Hydroxynicotinate + 2 H+  (cytosol)
   Genes: rlg:Rleg_6040

9. Nicotinate Phosphoribosyltransferase, EC 2.4.2.11
   PPi + Nicotinate ribonucleotide <-> PRPP + Niacin  (cytosol)
   Genes: tsu:Tresu_1042

10. Rxnbwi-19.X, EC 2.7.1.23
   ATP + NAD <-> NADP + ADP + H+  (cytosol)
   Genes: tsu:Tresu_1832

11. Deamino-NAD+ nucleotidohydrolase, EC 3.6.1.22, 3.6.1.9
   Deamido-NAD + H2O <-> AMP + 2 H+ + Nicotinate ribonucleotide  (cytosol)
   Genes: pin:Ping_1884 or tsu:Tresu_0640 or pca:Pcar_1432

12. Atp:Nicotinamide-Nucleotide Adenylyltransferase, Nucleus, EC 2.7.7.1, 2.7.7.18
   ATP + Nicotinate ribonucleotide -> PPi + Deamido-NAD  (cytosol)
   Genes: tsu:Tresu_0895 or tde:TDE1747 or cha:CHAB381_0776

13. Nad(+) Synthase (Glutamine-Hydrolysing), EC 6.3.5.1
   H2O + ATP + L-Glutamine + Deamido-NAD -> NAD + PPi + AMP + L-Glutamate + 2 H+  (cytosol)
   Genes: tsu:Tresu_1801

14. Nicotinate D-ribonucleotide phosphohydrolase, EC 3.1.3.5
   H2O + Nicotinate ribonucleotide -> Phosphate + Nicotinate D-ribonucleoside  (cytosol)
   Genes: tsu:Tresu_1070 or cbol:CGC65_30535 or tar:TALC_00805

Genes: tsu:Tresu_1848, has:Halsa_0295, pin:Ping_1884, tsu:Tresu_0640, pca:Pcar_1432, tsu:Tresu_0895, tde:TDE1747, cha:CHAB381_0776, tsu:Tresu_1801, tsu:Tresu_1070, cbol:CGC65_30535, tar:TALC_00805, afg:AFULGI_00024210, iag:Igag_1457, tsu:Tresu_1832, rlg:Rleg_6040, tsu:Tresu_1042